Organism: Clostridium tarantellae. Proteins placed by automatic annotation (unreviewed entries).

Sub-pathway: CDP-diacylglycerol from sn-glycerol 3-phosphate
Step 3 of 3: phosphatidate cytidylyltransferase (EC 2.7.7.41). Genes: GBZ86_01315 (A0A6I1MFV1)
  a 1,2-diacyl-sn-glycero-3-phosphate + CTP + H(+) = a CDP-1,2-diacyl-sn-glycerol + diphosphate [RHEA:16229]

Pathway: CDP-diacylglycerol biosynthesis (phospholipid metabolism) in Clostridium tarantellae.
